Organism: Rhizorhabdus dicambivorans. Proteins placed by automatic annotation (unreviewed entries).

Sub-pathway: CoA from (R)-pantothenate
Step 1 of 5: pantothenate kinase (EC 2.7.1.33). Genes: coaX (COO09_05945, A0A2A4FYM8)
  (R)-pantothenate + ATP = (R)-4'-phosphopantothenate + ADP + H(+) [RHEA:16373]
Step 3 of 5: phosphopantothenoylcysteine decarboxylase (EC 4.1.1.36); phosphopantothenate--cysteine ligase (CTP) (EC 6.3.2.5). Genes: coaBC (COO09_00385, A0A2A4FZA4)
  N-[(R)-4-phosphopantothenoyl]-L-cysteine + H(+) = (R)-4'-phosphopantetheine + CO2 [RHEA:16793]
  (R)-4'-phosphopantothenate + L-cysteine + CTP = N-[(R)-4-phosphopantothenoyl]-L-cysteine + CMP + diphosphate + H(+) [RHEA:19397]
Step 4 of 5: pantetheine-phosphate adenylyltransferase (EC 2.7.7.3). Genes: coaD (COO09_00515, A0A2A4G1Q9)
  (R)-4'-phosphopantetheine + ATP + H(+) = 3'-dephospho-CoA + diphosphate [RHEA:19801]
Step 5 of 5: dephospho-CoA kinase (EC 2.7.1.24). Genes: coaE (COO09_04045, A0A2A4G0F4)
  3'-dephospho-CoA + ATP = ADP + CoA + H(+) [RHEA:18245]

Pathway: coenzyme A biosynthesis (cofactor biosynthesis) in Rhizorhabdus dicambivorans.
